Organism: Acinetobacter bouvetii DSM 14964 = CIP 107468. Proteins placed by automatic annotation (unreviewed entries).

Sub-pathway: CoA from (R)-pantothenate
Step 1 of 5: pantothenate kinase (EC 2.7.1.33). Genes: coaX (F941_02518, N9DNR9)
  (R)-pantothenate + ATP = (R)-4'-phosphopantothenate + ADP + H(+) [RHEA:16373]
Step 3 of 5: phosphopantothenoylcysteine decarboxylase (EC 4.1.1.36); phosphopantothenate--cysteine ligase (CTP) (EC 6.3.2.5). Genes: coaBC (F941_02750, N9DMF3)
  N-[(R)-4-phosphopantothenoyl]-L-cysteine + H(+) = (R)-4'-phosphopantetheine + CO2 [RHEA:16793]
  (R)-4'-phosphopantothenate + L-cysteine + CTP = N-[(R)-4-phosphopantothenoyl]-L-cysteine + CMP + diphosphate + H(+) [RHEA:19397]
Step 4 of 5: pantetheine-phosphate adenylyltransferase (EC 2.7.7.3). Genes: coaD (F941_02308, N9C8L3)
  (R)-4'-phosphopantetheine + ATP + H(+) = 3'-dephospho-CoA + diphosphate [RHEA:19801]
Step 5 of 5: dephospho-CoA kinase (EC 2.7.1.24). Genes: coaE (F941_03129, N9DF70)
  3'-dephospho-CoA + ATP = ADP + CoA + H(+) [RHEA:18245]

Pathway: coenzyme A biosynthesis (cofactor biosynthesis) in Acinetobacter bouvetii DSM 14964 = CIP 107468.
